Organism: Lobosporangium transversale. Proteins placed by automatic annotation (unreviewed entries).

Sub-pathway: myo-inositol from D-glucose 6-phosphate
Step 1 of 2: inositol-3-phosphate synthase (EC 5.5.1.4). Genes: BCR41DRAFT_323957 (A0A1Y2GJH4)
  D-glucose 6-phosphate = 1D-myo-inositol 3-phosphate [RHEA:10716]
Step 2 of 2: inositol-phosphate phosphatase (EC 3.1.3.25). Genes: BCR41DRAFT_386336 (A0A1Y2GR27)
  a myo-inositol phosphate + H2O = myo-inositol + phosphate [RHEA:24056]

Pathway: myo-inositol biosynthesis (polyol metabolism) in Lobosporangium transversale.
